Organism: Halovulum marinum. Proteins placed by automatic annotation (unreviewed entries).

Sub-pathway: isocitrate from oxaloacetate
Step 1 of 2: citrate synthase (unknown stereospecificity) (EC 2.3.3.16); citrate (Si)-synthase (EC 2.3.3.1). Genes: gltA (GE300_09905, A0A6L5Z062)
  oxaloacetate + acetyl-CoA + H2O = citrate + CoA + H(+) [RHEA:16845]
Step 2 of 2: aconitate hydratase (EC 4.2.1.3); 2-methylisocitrate dehydratase (EC 4.2.1.99). Genes: acnA (GE300_10735, A0A6L5Z1Y9)
  citrate = D-threo-isocitrate [RHEA:10336]
  (2S,3R)-3-hydroxybutane-1,2,3-tricarboxylate = 2-methyl-cis-aconitate + H2O [RHEA:17941]

Sub-pathway: succinate from succinyl-CoA (ligase route)
Step 1 of 1: succinate--CoA ligase (ADP-forming) (EC 6.2.1.5); succinate--CoA ligase (GDP-forming) (EC 6.2.1.4). Genes: sucD (GE300_08140, A0A6L5Z0H7)
  succinate + ATP + CoA = succinyl-CoA + ADP + phosphate [RHEA:17661]
  GTP + succinate + CoA = succinyl-CoA + GDP + phosphate [RHEA:22120]
Step 1 of 1: succinate--CoA ligase (ADP-forming) (EC 6.2.1.5); succinate--CoA ligase (GDP-forming) (EC 6.2.1.4); malate--CoA ligase (EC 6.2.1.9). Genes: sucC (GE300_08135, A0A6L5Z0U3)
  succinate + ATP + CoA = succinyl-CoA + ADP + phosphate [RHEA:17661]
  GTP + succinate + CoA = succinyl-CoA + GDP + phosphate [RHEA:22120]
  (S)-malate + ATP + CoA = (S)-malyl-CoA + ADP + phosphate [RHEA:26193]

Sub-pathway: fumarate from succinate (eukaryal route)
Step 1 of 1: succinate dehydrogenase (EC 1.3.5.1). Genes: sdhB (GE300_08065, A0A6L5Z0E4), GE300_08085 (A0A6L5Z0T5)
  a quinone + succinate = fumarate + a quinol [RHEA:40523]

Sub-pathway: (S)-malate from fumarate
Step 1 of 1: fumarate hydratase (EC 4.2.1.2). Genes: fumC (GE300_21750, A0A6L5Z8B5)
  (S)-malate = fumarate + H2O [RHEA:12460]

Pathway: tricarboxylic acid cycle (carbohydrate metabolism) in Halovulum marinum.
